Pathway: Cobalamin transport and metabolism - Flagellimonas lutaonensis
KEGG pathway mlt04980
Organism: Flagellimonas lutaonensis (Prokaryotes > Bacteria > Bacteroidota > Flagellimonas)
Derived from the reference map by orthology, which does not show that the pathway is active here.
Class: Organismal Systems > Digestive system

## Interactions and regulation (reference wiring, genes placed by orthology)
- VC82_389 [MMAB] activates Cob(II)alamin by binding.
- Cobamide coenzyme activates VC82_1603 [MUT]/VC82_247 [MUT].
- Cobamide coenzyme binds VC82_405 [MMAA].
- VC82_405 [MMAA] binds VC82_1603 [MUT]/VC82_247 [MUT].

## Genes
- VC82_389: ATP/cobalamin adenosyltransferase [K00798; EC 2.5.1.17]
- VC82_405: protein kinase [K07588; EC 3.6.5.-]
- VC82_1603: methylmalonyl-CoA mutase [K01847; EC 5.4.99.2]
- VC82_247: Methylmalonyl-CoA mutase [K01847; EC 5.4.99.2]
- VC82_2061: Methionine synthase [K00548; EC 2.1.1.13]
